Organism: Halopseudomonas pachastrellae. Proteins placed by automatic annotation (unreviewed entries).

Sub-pathway: L-valine from pyruvate
Step 1 of 4: acetolactate synthase (EC 2.2.1.6). Genes: BXT89_08715 (A0A1S8DFE5), BXT89_08710 (A0A1S8DFJ8)
  2 pyruvate + H(+) = (2S)-2-acetolactate + CO2 [RHEA:25249]
Step 2 of 4: ketol-acid reductoisomerase (NADP(+)) (EC 1.1.1.86); ketol-acid reductoisomerase [NAD(P)(+)] (EC 1.1.1.383). Genes: ilvC (BXT89_08705, A0A1S8DFI6)
  (2R)-2,3-dihydroxy-3-methylbutanoate + NADP(+) = (2S)-2-acetolactate + NADPH + H(+) [RHEA:22068]
  (2R,3R)-2,3-dihydroxy-3-methylpentanoate + NADP(+) = (S)-2-ethyl-2-hydroxy-3-oxobutanoate + NADPH + H(+) [RHEA:13493]
Step 3 of 4: dihydroxy-acid dehydratase (EC 4.2.1.9). Genes: ilvD (BXT89_12145, A0A1S8DG50)
  (2R)-2,3-dihydroxy-3-methylbutanoate = 3-methyl-2-oxobutanoate + H2O [RHEA:24809]
  (2R,3R)-2,3-dihydroxy-3-methylpentanoate = (S)-3-methyl-2-oxopentanoate + H2O [RHEA:27694]
Step 4 of 4: branched-chain-amino-acid transaminase (EC 2.6.1.42). Genes: ilvE (BXT89_05200, A0A1S8DHU7)
  L-leucine + 2-oxoglutarate = 4-methyl-2-oxopentanoate + L-glutamate [RHEA:18321]
  L-valine + 2-oxoglutarate = 3-methyl-2-oxobutanoate + L-glutamate [RHEA:24813]
  L-isoleucine + 2-oxoglutarate = (S)-3-methyl-2-oxopentanoate + L-glutamate [RHEA:24801]

Pathway: L-valine biosynthesis (amino-acid biosynthesis) in Halopseudomonas pachastrellae.
